One subsystem of AGORA2 Bacillus cereus Rock1 3, a genome-scale metabolic model of Bacillus cereus Rock1 3, version 2.01: 15 reactions and 26 genes.

1. acetyl-CoA C-acyltransferase (butanoyl-CoA) (r), EC 2.3.1.16
   Acetyl-CoA + Butanoyl-CoA <=> 3-Oxohexanoyl-CoA + CoA  (cytosol)
   Genes: BCERE0017_RS25405 or (BCERE0017_RS19365 or BCERE0017_RS16685 or BCERE0017_RS23300) or (BCERE0017_RS16685 or BCERE0017_RS23300 or WP_001077971.1 or BCERE0017_RS19365 or I0K03_RS19615 or WP_001044655.1 or WP_001206331.1)

2. acetyl-CoA C-acyltransferase (hexanoyl-CoA) (r), EC 2.3.1.16
   Acetyl-CoA + Hexanoyl-CoA (n-C6:0CoA) <=> 3-Oxooctanoyl-CoA + CoA  (cytosol)
   Genes: BCERE0017_RS25405 or (BCERE0017_RS19365 or BCERE0017_RS16685 or BCERE0017_RS23300)

3. acetyl-CoA C-acyltransferase (octanoyl-CoA) (r), EC 2.3.1.16
   Acetyl-CoA + Octanoyl-CoA (n-C8:0CoA) <=> 3-Oxodecanoyl-CoA + CoA  (cytosol)
   Genes: BCERE0017_RS25405 or (BCERE0017_RS16685 or BCERE0017_RS23300 or BCERE0017_RS19365)

4. acetyl-CoA C-acyltransferase (decanoyl-CoA) (r), EC 2.3.1.16
   Acetyl-CoA + Decanoyl-CoA (n-C10:0CoA) <=> 3-Oxododecanoyl-CoA + CoA  (cytosol)
   Genes: BCERE0017_RS25405 or (BCERE0017_RS19365 or BCERE0017_RS23300 or BCERE0017_RS16685)

5. acetyl-CoA C-acyltransferase (dodecanoyl-CoA) (r), EC 2.3.1.16
   Acetyl-CoA + Dodecanoyl-CoA (n-C12:0CoA) <=> 3-Oxotetradecanoyl-CoA + CoA  (cytosol)
   Genes: BCERE0017_RS25405 or (BCERE0017_RS16685 or BCERE0017_RS23300 or BCERE0017_RS19365)

6. acetyl-CoA C-acyltransferase (tetradecanoyl-CoA) (r), EC 2.3.1.16
   Acetyl-CoA + Tetradecanoyl-CoA (n-C14:0CoA) <=> 3-oxopalmitoyl-CoA(4-) + CoA  (cytosol)
   Genes: BCERE0017_RS25405 or (BCERE0017_RS19365 or BCERE0017_RS16685 or BCERE0017_RS23300)

7. O-Acylcarnitine acylhydrolase
   H2O + O-Acylcarnitine <=> R total + L-Carnitine + H+  (cytosol)
   Genes: BCERE0017_RS15190

8. Acetyl Coenzyme A Carboxylase, EC 6.4.1.2
   Acetyl-CoA + ATP + Bicarbonate => ADP + H+ + Malonyl-CoA + phosphate  (cytosol)
   Genes: I0K03_RS12105 or (BCERE0017_RS02040 or BCERE0017_RS02955 or BCERE0017_RS05970)

9. Malonyl Coenzyme A-Acp Transacylase, EC 2.3.1.85
   acyl carrier protein + Malonyl-CoA <=> CoA + Malonyl-[acyl-carrier protein]  (cytosol)
   Genes: WP_000515914.1 or BCERE0017_RS17990

10. acetyl-[acyl-carrier-protein]: malonateS-[acyl-carrier-protein]transferase
   Malonate + Acetyl-ACP <=> Acetate + Malonyl-[acyl-carrier protein]  (cytosol)
   Genes: acuA

11. Acetyl Coenzyme A Acp Transacylase, EC 2.3.1.38
   acyl carrier protein + Acetyl-CoA <=> Acetyl-ACP + CoA  (cytosol)
   Genes: BCERE0017_RS05195 and BCERE0017_RS05200

12. (3S)-3-Hydroxyacyl-CoA:NAD+ oxidoreductase
   (S)-3-Hydroxyacyl-CoA + NAD+ <=> 3-Oxoacyl-CoA + H+ + NADH  (cytosol)
   Genes: BCERE0017_RS23295 or WP_000486351.1

13. (3R)-3-Hydroxyacyl-CoA:NADP+ oxidoreductase
   NADP+ + (R)-3-Hydroxyacyl-CoA <=> 3-Oxoacyl-CoA + H+ + NADPH  (cytosol)
   Genes: I0K03_RS06485 or BCERE0017_RS06180

14. (S)-3-Hydroxybutanoyl-CoA:NADP+ oxidoreductase
   3-Hydroxybutanoyl-CoA + NADP+ <=> Acetoacetyl-CoA + 2 H+ + NADPH  (cytosol)
   Genes: I0K03_RS25990 or BCERE0017_RS25400

15. Palmitoyl-CoA:retinol O-acyltransferase
   O2 + Palmitoyl-CoA (n-C16:0CoA) + All-trans-Retinol => Retinyl Palmitate + CoA + H2O  (cytosol)
   Genes: BCERE0017_RS25805 or pta

Genes: acuA, BCERE0017_RS25405, BCERE0017_RS19365, BCERE0017_RS16685, BCERE0017_RS23300, WP_001077971.1, I0K03_RS19615, WP_001044655.1, WP_001206331.1, BCERE0017_RS15190, I0K03_RS12105, BCERE0017_RS02040, BCERE0017_RS02955, BCERE0017_RS05970, BCERE0017_RS05195, BCERE0017_RS05200, BCERE0017_RS23295, WP_000486351.1, I0K03_RS06485, BCERE0017_RS06180, I0K03_RS25990, BCERE0017_RS25400, WP_000515914.1, BCERE0017_RS17990, BCERE0017_RS25805, pta

Subsystem: Fatty acid oxidation